One subsystem of AGORA2 Citrobacter amalonaticus FDAARGOS 122, a genome-scale metabolic model of Citrobacter amalonaticus FDAARGOS 122, version 2.01: 5 reactions and 9 genes.

- Protocatechuate + O2 -> 3-Carboxy-cis,cis-muconate + 2 H+ in the cytosol. protocatechuate 3,4-dioxygenase (EC 1.13.11.3), encoded by Citrobacter_amalonaticus_FDAARGOS_122__.RAST.CDS.4151 or Citrobacter_amalonaticus_FDAARGOS_122__.RAST.CDS.4150. MetaNetX MNXR4119.
- 2-Carboxy-2,5-dihydro-5-oxofuran-2-acetate <-> 3-Carboxy-cis,cis-muconate + H+ in the cytosol. 2-Carboxy-2,5-dihydro-5-oxofuran-2-acetate lyase (decyclizing) (EC 5.5.1.2), encoded by Citrobacter_amalonaticus_FDAARGOS_122__.RAST.CDS.3284 or Citrobacter_amalonaticus_FDAARGOS_122__.RAST.CDS.4196. MetaNetX MNXR3655.
- 2-Carboxy-2,5-dihydro-5-oxofuran-2-acetate + H+ -> 5-Oxo-4,5-dihydrofuran-2-acetate + CO2 in the cytosol. 4-carboxymuconolactone decarboxylase (EC 4.1.1.44), encoded by Citrobacter_amalonaticus_FDAARGOS_122__.RAST.CDS.4194 or Citrobacter_amalonaticus_FDAARGOS_122__.RAST.CDS.2777 or Citrobacter_amalonaticus_FDAARGOS_122__.RAST.CDS.1472. MetaNetX MNXR228.
- 5-Oxo-4,5-dihydrofuran-2-acetate + H2O -> 3-Oxoadipate + H+ in the cytosol. 3-oxoadipate enol-lactone hydrolase (EC 3.1.1.24), encoded by Citrobacter_amalonaticus_FDAARGOS_122__.RAST.CDS.4195. MetaNetX MNXR4008.
- cis,cis-Muconate + H+ <-> mucolactone in the cytosol. muconate cycloisomerase (EC 5.5.1.1), encoded by Citrobacter_amalonaticus_FDAARGOS_122__.RAST.CDS.3495. MetaNetX MNXR3656.

Subsystem: Benzoate degradation